Organism: Musa acuminata
Source: MapMan bin assignment (PLAZA 5.0)

Genes assigned to this bin (8):
Ma02_g15740, Ma02_g23470, Ma11_g09090, Ma04_g34330, Ma08_g20040, Ma04_g39890, Ma02_g19490, Ma06_g31390

MapMan bin: Cell wall organisation > callose > regulatory beta-1,3 glucanase (pdBG)
Identifier: 21.7.2
Parent bin: Cell wall organisation > callose
